Organism: Thiospirillum jenense. Proteins placed by automatic annotation (unreviewed entries).

Sub-pathway: (S)-tetrahydrodipicolinate from L-aspartate
Step 1 of 4: aspartate kinase (EC 2.7.2.4). Genes: HUK38_09950 (A0A839HD27)
  L-aspartate + ATP = 4-phospho-L-aspartate + ADP [RHEA:23776]
Step 2 of 4: aspartate-semialdehyde dehydrogenase (EC 1.2.1.11). Genes: asd (HUK38_13050, A0A839HPK6)
  L-aspartate 4-semialdehyde + phosphate + NADP(+) = 4-phospho-L-aspartate + NADPH + H(+) [RHEA:24284]
Step 3 of 4: 4-hydroxy-tetrahydrodipicolinate synthase (EC 4.3.3.7). Genes: dapA (HUK38_00825, A0A839HE99)
  L-aspartate 4-semialdehyde + pyruvate = (2S,4S)-4-hydroxy-2,3,4,5-tetrahydrodipicolinate + H2O + H(+) [RHEA:34171]
Step 4 of 4: 4-hydroxy-tetrahydrodipicolinate reductase (EC 1.17.1.8). Genes: dapB (HUK38_04400, A0A839H8P0)
  (S)-2,3,4,5-tetrahydrodipicolinate + NAD(+) + H2O = (2S,4S)-4-hydroxy-2,3,4,5-tetrahydrodipicolinate + NADH + H(+) [RHEA:35323]
  (S)-2,3,4,5-tetrahydrodipicolinate + NADP(+) + H2O = (2S,4S)-4-hydroxy-2,3,4,5-tetrahydrodipicolinate + NADPH + H(+) [RHEA:35331]

Sub-pathway: LL-2,6-diaminopimelate from (S)-tetrahydrodipicolinate (succinylase route)
Step 1 of 3: 2,3,4,5-tetrahydropyridine-2,6-dicarboxylate N-succinyltransferase (EC 2.3.1.117). Genes: dapD (HUK38_03940, A0A839HGE2)
  (S)-2,3,4,5-tetrahydrodipicolinate + succinyl-CoA + H2O = (S)-2-succinylamino-6-oxoheptanedioate + CoA [RHEA:17325]
Step 3 of 3: succinyl-diaminopimelate desuccinylase (EC 3.5.1.18). Genes: dapE (HUK38_11260, A0A839HDU7)
  N-succinyl-(2S,6S)-2,6-diaminopimelate + H2O = (2S,6S)-2,6-diaminopimelate + succinate [RHEA:22608]

Sub-pathway: DL-2,6-diaminopimelate from LL-2,6-diaminopimelate
Step 1 of 1: diaminopimelate epimerase (EC 5.1.1.7). Genes: dapF (HUK38_03325, A0A839HFX9)
  (2S,6S)-2,6-diaminopimelate = meso-2,6-diaminopimelate [RHEA:15393]

Sub-pathway: L-lysine from DL-2,6-diaminopimelate
Step 1 of 1: diaminopimelate decarboxylase (EC 4.1.1.20). Genes: lysA (HUK38_03310, A0A839HE14)
  meso-2,6-diaminopimelate + H(+) = L-lysine + CO2 [RHEA:15101]

Pathway: L-lysine biosynthesis via DAP pathway (amino-acid biosynthesis) in Thiospirillum jenense.
